Organism: Rattus norvegicus (translated from human by orthology)
Evidence: text mining, prediction, high-throughput screens or automatic expansion of pathway diagrams; not curated as such by hand

Text-mined or predicted regulation:
Transcription factors without a cited paper, each regulates transcription of [this gene product]: A0A0G2JXN7, A0A8I5ZMQ8, A6J8V5, A6JIQ4, A6K7B1, A6KID6, Batf, Bcl11a, E2f6, Ebf1, Ep300, Hnf4a, Hnf4g, Mef2a, Mef2c, Myc, Nfkb1, Pax5, Rad21, Rxra, Sp1, Spi1, Tcf12, Yy1 [ENCODE-distal]; A6IHU9 [PAZAR, DoRothEA confidence D]; Fos [RegNetwork, TRED, DoRothEA confidence D]; Foxa1 [ARACNe-GTEx, ENCODE-distal, PAZAR, DoRothEA confidence D]

Target: LOC120093742
Identifier: A0A8I5ZMI8